L-threonine degradation via oxydo-reductase pathway in Brachybacterium paraconglomeratum

Class: Amino-acid degradation. Proteins placed by automatic annotation (unreviewed entries).

Sub-pathway: glycine from L-threonine
Step 2 of 2: glycine C-acetyltransferase (EC 2.3.1.29). Genes: kbl (DS079_11610, A0A3R8QMG4)
  glycine + acetyl-CoA = (2S)-2-amino-3-oxobutanoate + CoA [RHEA:20736]
